Glycine cleavage in Thermosipho africanus TCF52B

Genome GCF_000021285.1 (Thermotogota); 5 of 5 orthologous groups present.

- GcvP1, Glycine cleavage system protein P (pyridoxal-binding), N-terminal domain (COG0403; EC 1.4.4.2): THA_RS00910 (WP_012579396.1, 439 aa)
- GcvP2, Glycine cleavage system protein P (pyridoxal-binding), C-terminal domain (COG1003; EC 1.4.4.2): THA_RS00915 (WP_012579397.1, 480 aa)
- GcvT, Glycine cleavage system protein T (aminomethyltransferase) (COG0404; EC 2.1.2.10): THA_RS00905 (WP_012579395.1, 436 aa)
- GcvH, Glycine cleavage system protein H (lipoate-binding) (COG0509): THA_RS00180 (WP_193330472.1, 124 aa)
- Lpd, Dihydrolipoyl dehydrogenase (COG1249; EC 1.8.1.4): THA_RS00275 (WP_012579319.1, 447 aa), THA_RS03360 (WP_012579708.1, 408 aa)
